One subsystem of EMBL GEMs Desulfotomaculum putei DSM 12395, a genome-scale metabolic model of Desulfotomaculum putei DSM 12395: 8 reactions and 11 genes.
The model file names no subsystems; reactions are grouped by the subsystem or pathway that their identifiers have in BiGG, VMH, KEGG or MetaCyc, so a group may be only a fragment of its pathway.

1. 2-dehydro-3-deoxy-phosphogluconate aldolase, EC 4.1.2.55
   2-Dehydro-3-deoxy-D-gluconate 6-phosphate => Glyceraldehyde 3-phosphate + Pyruvate  (cytosol)
   Genes: WP_084127752.1

2. Transaldolase, EC 2.2.1.2
   Glyceraldehyde 3-phosphate + Sedoheptulose 7-phosphate <=> D-Erythrose 4-phosphate + D-Fructose 6-phosphate  (cytosol)
   Genes: WP_073238217.1

3. Sedoheptulose 1,7-bisphosphate D-glyceraldehyde-3-phosphate-lyase, EC 4.1.2.13
   Sedoheptulose 1,7-bisphosphate <=> Dihydroxyacetone phosphate + D-Erythrose 4-phosphate  (cytosol)
   Genes: WP_073235829.1 or WP_073240218.1

4. Transketolase, EC 2.2.1.1
   D-Erythrose 4-phosphate + D-Xylulose 5-phosphate <=> D-Fructose 6-phosphate + Glyceraldehyde 3-phosphate  (cytosol)
   Genes: (WP_073236271.1 and WP_073236273.1) or (WP_073236271.1 and WP_073240257.1)

5. Transketolase, EC 2.2.1.1
   Alpha-D-Ribose 5-phosphate + D-Xylulose 5-phosphate <=> Glyceraldehyde 3-phosphate + Sedoheptulose 7-phosphate  (cytosol)
   Genes: (WP_073236271.1 and WP_073236273.1) or (WP_073236271.1 and WP_073240257.1)

6. Phosphofructokinase (s7p), EC 2.7.1.11
   ATP + Sedoheptulose 7-phosphate => ADP + H+ + Sedoheptulose 1,7-bisphosphate  (cytosol)
   Genes: WP_073234646.1 or WP_073238824.1

7. Ribose-5-phosphate isomerase, EC 5.3.1.6
   Alpha-D-Ribose 5-phosphate <=> D-Ribulose 5-phosphate  (cytosol)
   Genes: WP_073238401.1

8. Ribulose 5-phosphate 3-epimerase, EC 5.1.3.1
   D-Ribulose 5-phosphate <=> D-Xylulose 5-phosphate  (cytosol)
   Genes: WP_073234435.1

Subsystem: Pentose phosphate pathway